Photosynthesis > photophosphorylation > photosystem II > repair and reassembly cycle > assembly factor (CYP38)
Lotus japonicus, MapMan bin assignment (MapMan store resource 543)

Identifier: 1.1.1.4.8
Parent bin: Photosynthesis > photophosphorylation > photosystem II > repair and reassembly cycle

Genes assigned to this bin (1):
- lotjagi2g1v0247600
